Organism: Brevibacillus centrosporus. Proteins placed by automatic annotation (unreviewed entries).

Member: tRNA (guanine(46)-N(7))-methyltransferase (EC 2.1.1.33). Genes: trmB (SAMN05518846_10795, A0A1I3VND4)
  guanosine(46) in tRNA + S-adenosyl-L-methionine = N(7)-methylguanosine(46) in tRNA + S-adenosyl-L-homocysteine [RHEA:42708]

Pathway: N(7)-methylguanine-tRNA biosynthesis (trna modification) in Brevibacillus centrosporus.
